CTP biosynthesis via de novo pathway in Aureobasidium pullulans EXF-150

Class: Pyrimidine metabolism. Proteins placed by automatic annotation (unreviewed entries).

Sub-pathway: CTP from UDP
Step 2 of 2: CTP synthase (glutamine hydrolyzing) (EC 6.3.4.2). Genes: M438DRAFT_308969 (A0A074YRR2)
  UTP + L-glutamine + ATP + H2O = CTP + L-glutamate + ADP + phosphate + 2 H(+) [RHEA:26426]
